F7EYG9
Organism: Rattus norvegicus (translated from human by orthology)
Identifier: F7EYG9

Regulation collected from pathway and interaction resources:
1. Tyk2 activates F7EYG9 [Cui2007, HINT, HPRD, IntAct, Kinexus, Macrophage, PhosphoPoint, REACH, Reactome, SIGNOR, Sparser, Wang; PMID 32953130, 34521819, 8605877, 8197134, 1638633, 18989459, 20159032, 21949722, 21994561, 23223197, 31876380, 27782195, 10022928, 10542297, 10982844, 11694501, 12040185, 15312780, 15449939, 16171819, 16987978, 17351669, 17969444, 18508557, 18988627, 23331499, 24243840, 29145629, 7526154, 8232552, 8605876, 8621447, 8702790, 8943354, 9334213]
2. A0A8I6AM23 activates F7EYG9 [Cui2007, HPRD, HPRD-phos, KEGG, KEGG-MEDICUS, Kinexus, PhosphoPoint, PhosphoSite, REACH, Reactome, SIGNOR, Sparser, Wang, iPTMnet, phosphoELM; PMID 9020188, 7532278, 8197134, 20159032, 25386349, 31876380, 10022928, 10542297, 10982844, 12040185, 16987978, 18508557, 18988627, 23331499, 24243840, 29145629, 8232552, 8605876]
3. Irf9 activates F7EYG9 [HINT, HPRD, InnateDB, IntAct, Lit-BM-17, MPPI, Macrophage, SIGNOR, Wang; PMID 15978943, 16195385, 17923090, 21903422, 33961781, 8943351, 9242679, 21178011, 21268015, 24065129]
4. A6JLE9 activates F7EYG9 [HINT, HPRD, InnateDB, IntAct, Wang; PMID 11786546, 12220192, 17923090, 9121453, 18456457]
5. Crebbp activates F7EYG9 [BioGRID, HINT, HPRD, Lit-BM-17, SIGNOR, Wang, iPTMnet; PMID 28707474, 33961781, 8848048, 10464260, 17923090]
6. Jak3 (Tyrosine-protein kinase JAK3) activates F7EYG9 [KEGG-MEDICUS, TCRcuration, Wang; PMID 11406370, 12495636, 23109003]
7. Usp18 inhibits F7EYG9 [BioGRID, HINT, KEGG-MEDICUS; PMID 36646704, 36753016, 28165510]
8. A0A8I5ZN08 activates F7EYG9 [Sparser, Wang; PMID 22306001]
9. A0A8I6A4N8 activates F7EYG9 [Sparser, Wang; PMID 22306001]
10. A0A8I6AEQ7 activates F7EYG9 [Sparser, Wang; PMID 22306001]
11. A0A8I6ANZ6 activates F7EYG9 [Sparser, Wang; PMID 22306001]
12. A6HMN7 activates F7EYG9 [SIGNOR; PMID 34364876]
13. A6IC17 acts on F7EYG9 [PhosphoSite; PMID 32759968]
14. A6KRA3 activates F7EYG9 [Sparser, Wang; PMID 22306001]
15. Cxcr4 (C-X-C chemokine receptor type 4) activates F7EYG9 [HPRD, Wang; PMID 10506573]
16. Dcst1 inhibits F7EYG9 [SIGNOR; PMID 27782195]
17. Gsk3a (Glycogen synthase kinase-3 alpha) inhibits F7EYG9 [PhosphoSite, SIGNOR; PMID 31843895]
18. Gsk3b inhibits F7EYG9 [PhosphoSite, SIGNOR; PMID 31843895]
19. Ifna1 activates F7EYG9 [Sparser, Wang; PMID 22306001]
20. Ifna4l1 activates F7EYG9 [Sparser, Wang; PMID 22306001]
21. Ifnb1 (Interferon beta) activates F7EYG9 [Sparser, Wang; PMID 24498542]
22. Jak2 (Tyrosine-protein kinase JAK2) activates F7EYG9 [HPRD, KEGG-MEDICUS, PhosphoPoint, Wang; PMID 7746328]
23. LOC120103158 activates F7EYG9 [Sparser, Wang; PMID 22306001]
24. LOC120103159 activates F7EYG9 [Sparser, Wang; PMID 22306001]
25. LOC120103164 activates F7EYG9 [Sparser, Wang; PMID 22306001]
26. Med14 activates F7EYG9 [HPRD, InnateDB, SPIKE; PMID 12509459]
27. Ptprg activates F7EYG9 [SIGNOR; PMID 25624455]
28. Signalling regulators without a cited paper, each inhibits F7EYG9: A0A8I6AJT7, Cish, Pias2, Pias3, Pias4 [Wang]
29. Signalling regulators without a cited paper, each activates F7EYG9: A6I997, A6KR24, Cxcl12, F7FAC1, Il27ra, Il6st, Plau [Wang]; Fyn, Mapk1 [Cui2007, Wang]; Lck [HPRD, PhosphoSite, Wang, iPTMnet, phosphoELM]
30. Signalling regulators without a cited paper, each acts on F7EYG9: A6IH00 [PhosphoSite]
31. A0A0G2JSI8 regulates transcription of F7EYG9 [HTRIdb; PMID 20610535]
32. A6HJD2 induces transcription of F7EYG9 [TRRUST; PMID 17374731]
33. E2f4 regulates transcription of F7EYG9 [HTRIdb; PMID 17531812]
34. Binding partners, no direction known: A6JLF6 [BioGRID, HINT, HPRD, InnateDB, IntAct, Lit-BM-17, Macrophage, Wang; PMID 7559568, 8605876, 12220192, 9121453, 9677371, 11786546, 15356134]; Egfr [HINT, Lit-BM-17; PMID 24658140, 25402006]; Ep300 [BioGRID, HINT, InnateDB, Wang; PMID 18678383, 10464260, 15154850]; Hdac1 [HPRD, InnateDB; PMID 14645718]